5,6,7,8-tetrahydromethanopterin biosynthesis in Thermococcus siculi

Class: Cofactor biosynthesis. Proteins placed by automatic annotation (unreviewed entries).

Member: GTP cyclohydrolase IV (EC 3.5.4.39). Genes: mptA (A3L11_08715, A0A2Z2MU43)
  GTP + H2O = 7,8-dihydroneopterin 2',3'-cyclic phosphate + formate + diphosphate + H(+) [RHEA:25860]
Member: beta-ribofuranosylphenol 5'-phosphate synthase (EC 2.4.2.54). Genes: A3L11_06580 (A0A2Z2MM80)
  5-phospho-alpha-D-ribose 1-diphosphate + 4-hydroxybenzoate + H(+) = 4-(beta-D-ribofuranosyl)phenol 5'-phosphate + CO2 + diphosphate [RHEA:48556]
